Organism: Eutrema salsugineum
Source: PlantRegMap
Method: promoter motif matches that lie in conserved elements or pass the FunTFBS conservation filter

Targets with a functional binding site (FunTFBS) (48):
Thhalv10015583m.g, Thhalv10024058m.g, Thhalv10011481m.g, Thhalv10009363m.g, Thhalv10009425m.g, Thhalv10010556m.g, Thhalv10007833m.g, Thhalv10024937m.g, Thhalv10005027m.g, Thhalv10009642m.g, Thhalv10018132m.g, Thhalv10010928m.g, Thhalv10000042m.g, Thhalv10001377m.g, Thhalv10012762m.g, Thhalv10005880m.g, Thhalv10003127m.g, Thhalv10013252m.g, Thhalv10001636m.g, Thhalv10014272m.g, Thhalv10011522m.g, Thhalv10027068m.g, Thhalv10005966m.g, Thhalv10002347m.g, Thhalv10012852m.g,
Thhalv10013280m.g, Thhalv10010935m.g, Thhalv10028928m.g, Thhalv10019679m.g, Thhalv10016764m.g, Thhalv10017454m.g, Thhalv10002484m.g, Thhalv10005774m.g, Thhalv10001920m.g, Thhalv10022301m.g, Thhalv10014720m.g, Thhalv10022366m.g, Thhalv10003718m.g, Thhalv10016337m.g, Thhalv10003577m.g, Thhalv10015204m.g, Thhalv10009907m.g, Thhalv10000781m.g, Thhalv10001561m.g, Thhalv10016907m.g, Thhalv10009818m.g, Thhalv10009382m.g, Thhalv10008973m.g

Targets with a motif in a conserved element (284):
Thhalv10000054m.g, Thhalv10000180m.g, Thhalv10000332m.g, Thhalv10000412m.g, Thhalv10000531m.g, Thhalv10000673m.g, Thhalv10001285m.g, Thhalv10001295m.g, Thhalv10001370m.g, Thhalv10001445m.g, Thhalv10001465m.g, Thhalv10001486m.g, Thhalv10001575m.g, Thhalv10001935m.g, Thhalv10002285m.g, Thhalv10002584m.g, Thhalv10002636m.g, Thhalv10002643m.g, Thhalv10003149m.g, Thhalv10003168m.g, Thhalv10003202m.g, Thhalv10003512m.g, Thhalv10003709m.g, Thhalv10003730m.g, Thhalv10003732m.g,
Thhalv10003744m.g, Thhalv10004050m.g, Thhalv10004200m.g, Thhalv10004329m.g, Thhalv10004330m.g, Thhalv10004371m.g, Thhalv10004569m.g, Thhalv10004616m.g, Thhalv10005007m.g, Thhalv10005072m.g, Thhalv10005091m.g, Thhalv10005255m.g, Thhalv10005330m.g, Thhalv10005353m.g, Thhalv10005503m.g, Thhalv10005561m.g, Thhalv10005750m.g, Thhalv10005801m.g, Thhalv10005861m.g, Thhalv10005874m.g, Thhalv10005896m.g, Thhalv10005928m.g, Thhalv10006023m.g, Thhalv10006042m.g, Thhalv10006215m.g,
Thhalv10006262m.g, Thhalv10006508m.g, Thhalv10006577m.g, Thhalv10006679m.g, Thhalv10006788m.g, Thhalv10006844m.g, Thhalv10006877m.g, Thhalv10006958m.g, Thhalv10006987m.g, Thhalv10006990m.g, Thhalv10007002m.g, Thhalv10007205m.g, Thhalv10007269m.g, Thhalv10007369m.g, Thhalv10007530m.g, Thhalv10007552m.g, Thhalv10007576m.g, Thhalv10007701m.g, Thhalv10007749m.g, Thhalv10007792m.g, Thhalv10007824m.g, Thhalv10007871m.g, Thhalv10007958m.g, Thhalv10007987m.g, Thhalv10008055m.g,
Thhalv10008087m.g, Thhalv10008120m.g, Thhalv10008225m.g, Thhalv10008226m.g, Thhalv10008283m.g, Thhalv10008341m.g, Thhalv10008518m.g, Thhalv10008564m.g, Thhalv10008614m.g, Thhalv10008722m.g, Thhalv10008736m.g, Thhalv10008871m.g, Thhalv10009138m.g, Thhalv10009205m.g, Thhalv10009217m.g, Thhalv10009308m.g, Thhalv10009381m.g, Thhalv10009596m.g, Thhalv10009651m.g, Thhalv10009681m.g, Thhalv10009737m.g, Thhalv10009789m.g, Thhalv10010079m.g, Thhalv10010087m.g, Thhalv10010105m.g,
Thhalv10010148m.g, Thhalv10010190m.g, Thhalv10010194m.g, Thhalv10010244m.g, Thhalv10010245m.g, Thhalv10010325m.g, Thhalv10010408m.g, Thhalv10010417m.g, Thhalv10010519m.g, Thhalv10010657m.g, Thhalv10010820m.g, Thhalv10010864m.g, Thhalv10010934m.g, Thhalv10011057m.g, Thhalv10012011m.g, Thhalv10012035m.g, Thhalv10012374m.g, Thhalv10012474m.g, Thhalv10012546m.g, Thhalv10012554m.g, Thhalv10012600m.g, Thhalv10012811m.g, Thhalv10012875m.g, Thhalv10012943m.g, Thhalv10013047m.g,
Thhalv10013273m.g, Thhalv10013326m.g, Thhalv10013330m.g, Thhalv10013331m.g, Thhalv10013361m.g, Thhalv10013396m.g, Thhalv10013725m.g, Thhalv10013951m.g, Thhalv10013995m.g, Thhalv10014200m.g, Thhalv10014406m.g, Thhalv10014956m.g, Thhalv10015291m.g, Thhalv10015314m.g, Thhalv10015375m.g, Thhalv10015451m.g, Thhalv10015474m.g, Thhalv10015626m.g, Thhalv10015628m.g, Thhalv10015664m.g, Thhalv10015666m.g, Thhalv10015705m.g, Thhalv10015923m.g, Thhalv10015949m.g, Thhalv10016066m.g,
Thhalv10016150m.g, Thhalv10016166m.g, Thhalv10016190m.g, Thhalv10016227m.g, Thhalv10016234m.g, Thhalv10016331m.g, Thhalv10016343m.g, Thhalv10016466m.g, Thhalv10016501m.g, Thhalv10016711m.g, Thhalv10016834m.g, Thhalv10016847m.g, Thhalv10016892m.g, Thhalv10016999m.g, Thhalv10017201m.g, Thhalv10017244m.g, Thhalv10017391m.g, Thhalv10017440m.g, Thhalv10017469m.g, Thhalv10017489m.g, Thhalv10017551m.g, Thhalv10017579m.g, Thhalv10017592m.g, Thhalv10017624m.g, Thhalv10017644m.g,
Thhalv10017645m.g, Thhalv10017681m.g, Thhalv10017706m.g, Thhalv10017735m.g, Thhalv10017943m.g, Thhalv10018222m.g, Thhalv10018265m.g, Thhalv10018455m.g, Thhalv10018499m.g, Thhalv10018630m.g, Thhalv10018872m.g, Thhalv10019179m.g, Thhalv10019233m.g, Thhalv10019347m.g, Thhalv10019454m.g, Thhalv10019667m.g, Thhalv10019788m.g, Thhalv10019797m.g, Thhalv10020015m.g, Thhalv10020116m.g, Thhalv10020129m.g, Thhalv10020284m.g, Thhalv10020312m.g, Thhalv10020355m.g, Thhalv10020372m.g,
Thhalv10020716m.g, Thhalv10020727m.g, Thhalv10020918m.g, Thhalv10021141m.g, Thhalv10021179m.g, Thhalv10021200m.g, Thhalv10021280m.g, Thhalv10021369m.g, Thhalv10021377m.g, Thhalv10021402m.g, Thhalv10021420m.g, Thhalv10021707m.g, Thhalv10021719m.g, Thhalv10021776m.g, Thhalv10021792m.g, Thhalv10021841m.g, Thhalv10021956m.g, Thhalv10022058m.g, Thhalv10022138m.g, Thhalv10022996m.g, Thhalv10023008m.g, Thhalv10023177m.g, Thhalv10023236m.g, Thhalv10023332m.g, Thhalv10023346m.g,
Thhalv10023352m.g, Thhalv10023455m.g, Thhalv10023742m.g, Thhalv10023780m.g, Thhalv10023831m.g, Thhalv10024033m.g, Thhalv10024087m.g, Thhalv10024238m.g, Thhalv10024301m.g, Thhalv10024360m.g, Thhalv10024369m.g, Thhalv10024427m.g, Thhalv10024514m.g, Thhalv10024696m.g, Thhalv10024790m.g, Thhalv10025033m.g, Thhalv10025260m.g, Thhalv10025272m.g, Thhalv10025368m.g, Thhalv10025420m.g, Thhalv10025600m.g, Thhalv10025608m.g, Thhalv10025781m.g, Thhalv10025782m.g, Thhalv10025813m.g,
Thhalv10025850m.g, Thhalv10026109m.g, Thhalv10026187m.g, Thhalv10026232m.g, Thhalv10026256m.g, Thhalv10026266m.g, Thhalv10026330m.g, Thhalv10026497m.g, Thhalv10026789m.g, Thhalv10026809m.g, Thhalv10026857m.g, Thhalv10027129m.g, Thhalv10027184m.g, Thhalv10027265m.g, Thhalv10027268m.g, Thhalv10027273m.g, Thhalv10027356m.g, Thhalv10027393m.g, Thhalv10027473m.g, Thhalv10027632m.g, Thhalv10027694m.g, Thhalv10027786m.g, Thhalv10028112m.g, Thhalv10028148m.g, Thhalv10028386m.g,
Thhalv10028445m.g, Thhalv10028712m.g, Thhalv10028913m.g, Thhalv10029000m.g, Thhalv10029282m.g, Thhalv10029286m.g, Thhalv10029327m.g, Thhalv10029361m.g, Thhalv10029488m.g

Regulon: Thhalv10025819m.g targets
